A KEGG organism pathway
Organism: Mycobacterium leprae TN (Prokaryotes > Bacteria > Actinomycetota > Mycobacterium)
Projected from a reference pathway through KEGG orthologs, so not all of it need apply to this organism.
Only part of this genome's gene assignments is listed here.

[Genes]
  rnc (ML1659): RNAse III [K03685; EC 3.1.26.3]
  ML0427: oligoribonuclease [K13288; EC 3.1.-.-]

The pathway described above: Ribosome biogenesis in eukaryotes - Mycobacterium leprae TN
KEGG pathway mle03008
Class: Genetic Information Processing > Translation
